XMP biosynthesis via salvage pathway in Bifidobacterium leontopitheci

Class: Purine metabolism. Proteins placed by automatic annotation (unreviewed entries).

Sub-pathway: XMP from xanthine
Step 1 of 1: xanthine phosphoribosyltransferase (EC 2.4.2.22). Genes: xpt (F7D09_0176, A0A6I1GHT9)
  XMP + diphosphate = xanthine + 5-phospho-alpha-D-ribose 1-diphosphate [RHEA:10800]
